One subsystem of Gut microbiome atlas model msp_0848, a genome-scale metabolic model of unclassified Lachnospiraceae (metagenomic species pangenome msp_0848): 10 reactions.
The model file names no subsystems; reactions are grouped by the subsystem or pathway that their identifiers have in BiGG, VMH, KEGG or MetaCyc, so a group may be only a fragment of its pathway.

1. Hexosaminidase, EC 3.2.1.52
   H2O + Chitobiose -> 2 N-Acetyl-D-glucosamine  (cytosol)

2. N-Acyl-D-glucosamine 2-epimerase, EC 5.1.3.8
   N-Acetyl-D-glucosamine <-> N-Acetyl-D-mannosamine  (cytosol)

3. D-Glucosamine 1-phosphate 1,6-phosphomutase, EC 5.4.2.10, 5.4.2.2
   D-Glucosamine1-phosphate <-> D-Glucosamine phosphate  (cytosol)

4. Acetyl-CoA:D-glucosamine-1-phosphate N-acetyltransferase, EC 2.3.1.157, 2.3.1.4
   Acetyl-CoA + D-Glucosamine1-phosphate -> CoA + H+ + N-Acetyl-D-glucosamine1-phosphate  (cytosol)

5. UTP:N-acetyl-alpha-D-glucosamine-1-phosphate uridylyltransferase, EC 2.7.7.23
   UTP + N-Acetyl-D-glucosamine1-phosphate <-> PPi + UDP-N-acetylglucosamine  (cytosol)

6. UDP-N-acetyl-D-glucosamine 2-epimerase, EC 5.1.3.14
   UDP-N-acetylglucosamine <-> UDP-N-acetyl-D-mannosamine  (cytosol)

7. rxn01953, EC 3.1.4.-, 5.1.3.14
   H2O + UDP-N-acetyl-D-mannosamine -> UDP + N-Acetyl-D-mannosamine  (cytosol)

8. Phosphoenolpyruvate:UDP-N-acetyl-D-glucosamine, EC 2.5.1.7
   UDP-N-acetylglucosamine + Phosphoenolpyruvate <-> Phosphate + H+ + UDP-N-acetylglucosamine enolpyruvate  (cytosol)

9. UDP-N-acetylmuramate:NADP+ oxidoreductase, EC 1.1.1.158
   NADH + H+ + UDP-N-acetylglucosamine enolpyruvate -> NAD + UDP-MurNAc  (cytosol)

10. UDP-N-acetylmuramate:NADP+ oxidoreductase, EC 1.1.1.158
   NADPH + H+ + UDP-N-acetylglucosamine enolpyruvate -> NADP + UDP-MurNAc  (cytosol)

Subsystem: Amino sugar and nucleotide sugar metabolism